Protein glycosylation in Nannospalax galili

Class: Protein modification. Proteins placed by automatic annotation (unreviewed entries).

Member: alpha-1,3-mannosyl-glycoprotein 2-beta-N-acetylglucosaminyltransferase (EC 2.4.1.101). Genes: Mgat1 (A0A8C6RU82)
  N(4)-(alpha-D-Man-(1->3)-[alpha-D-Man-(1->3)-[alpha-D-Man-(1->6)]-alpha-D-Man-(1->6)]-beta-D-Man-(1->4)-beta-D-GlcNAc-(1->4)-beta-D-GlcNAc)-L-asparaginyl-[protein] (N-glucan mannose isomer 5A1,2) + UDP-N-acetyl-alpha-D-glucosamine = N(4)-{beta-D-GlcNAc-(1->2)-alpha-D-Man-(1->3)-[alpha-D-Man-(1->3)-[alpha-D-Man-(1->6)]-alpha-D-Man-(1->6)]-beta-D-Man-(1->4)-beta-D-GlcNAc-(1->4)-beta-D-GlcNAc}-L-asparaginyl-[protein] + UDP + H(+) [RHEA:11456]
Member: alpha-1,6-mannosyl-glycoprotein 2-beta-N-acetylglucosaminyltransferase (EC 2.4.1.143). Genes: Mgat2 (A0A8C6QW28)
  an N(4)-{beta-D-GlcNAc-(1->2)-alpha-D-Man-(1->3)-[alpha-D-Man-(1->6)]-beta-D-Man-(1->4)-beta-D-GlcNAc-(1->4)-beta-D-GlcNAc}-L-asparaginyl-[protein] + UDP-N-acetyl-alpha-D-glucosamine = N(4)-{beta-D-GlcNAc-(1->2)-alpha-D-Man-(1->3)-[beta-D-GlcNAc-(1->2)-alpha-D-Man-(1->6)]-beta-D-Man-(1->4)-beta-D-GlcNAc-(1->4)-beta-D-GlcNAc}-L-asparaginyl-[protein] + UDP + H(+) [RHEA:12941]
Member: glycoprotein 6-alpha-L-fucosyltransferase (EC 2.4.1.68). Genes: Fut8 (A0A8C6R5Z3)
  N(4)-{beta-D-GlcNAc-(1->2)-alpha-D-Man-(1->3)-[beta-D-GlcNAc-(1->2)-alpha-D-Man-(1->6)]-beta-D-Man-(1->4)-beta-D-GlcNAc-(1->4)-beta-D-GlcNAc}-L-asparaginyl-[protein] + GDP-beta-L-fucose = an N(4)-{beta-D-GlcNAc-(1->2)-alpha-D-Man-(1->3)-[beta-D-GlcNAc-(1->2)-alpha-D-Man-(1->6)]-beta-D-Man-(1->4)-beta-D-GlcNAc-(1->4)-[alpha-L-Fuc-(1->6)]-beta-D-GlcNAc}-L-asparaginyl-[protein] + GDP + H(+) [RHEA:12985]
Member: UDP-N-acetylglucosamine--dolichyl-phosphate N-acetylglucosaminephosphotransferase (EC 2.7.8.15). Genes: Dpagt1 (A0A8C6R8D5)
  a di-trans,poly-cis-dolichyl phosphate + UDP-N-acetyl-alpha-D-glucosamine = an N-acetyl-alpha-D-glucosaminyl-diphospho-di-trans,poly-cis-dolichol + UMP [RHEA:13289]
Member: dolichyldiphosphatase (EC 3.6.1.43). Genes: Dolpp1 (A0A8C6QRZ3)
  a di-trans,poly-cis-dolichyl diphosphate + H2O = a di-trans,poly-cis-dolichyl phosphate + phosphate + H(+) [RHEA:14385]
Member: xylosylprotein 4-beta-galactosyltransferase (EC 2.4.1.133). Genes: B4galt7 (A0A8C6RIC4)
  3-O-(beta-D-xylosyl)-L-seryl-[protein] + UDP-alpha-D-galactose = 3-O-(beta-D-galactosyl-(1->4)-beta-D-xylosyl)-L-seryl-[protein] + UDP + H(+) [RHEA:15297]
Member: N-acetylgalactosaminide beta-1,3-galactosyltransferase (EC 2.4.1.122). Genes: ENSNGAG00000022907.1 (A0A8C6RW04)
  an N-acetyl-alpha-D-galactosaminyl derivative + UDP-alpha-D-galactose = a beta-D-galactosyl-(1->3)-N-acetyl-alpha-D-galactosaminyl derivative + UDP + H(+) [RHEA:15621]
Member: N-acetylgalactosaminide beta-1,3-galactosyltransferase (EC 2.4.1.122). Genes: C1galt1 (A0A8C6R0F2)
  an N-acetyl-alpha-D-galactosaminyl derivative + UDP-alpha-D-galactose = a beta-D-galactosyl-(1->3)-N-acetyl-alpha-D-galactosaminyl derivative + UDP + H(+) [RHEA:15621]
  a 3-O-[N-acetyl-alpha-D-galactosaminyl]-L-threonyl-[protein] + UDP-alpha-D-galactose = a 3-O-[beta-D-galactosyl-(1->3)-N-acetyl-alpha-D-galactosaminyl]-L-threonyl-[protein] + UDP + H(+) [RHEA:56196]
  a 3-O-[N-acetyl-alpha-D-galactosaminyl]-L-seryl-[protein] + UDP-alpha-D-galactose = a 3-O-[beta-D-galactosyl-(1->3)-N-acetyl-alpha-D-galactosaminyl]-L-seryl-[protein] + UDP + H(+) [RHEA:56200]
Member: alpha-1,6-mannosyl-glycoprotein 6-beta-N-acetylglucosaminyltransferase (EC 2.4.1.155). Genes: Mgat5 (A0A8C6QAQ0), Mgat5b (A0A8C6QE31)
  N(4)-{beta-D-GlcNAc-(1->2)-[beta-D-GlcNAc-(1->4)]-alpha-D-Man-(1->3)-[beta-D-GlcNAc-(1->2)-alpha-D-Man-(1->6)]-beta-D-Man-(1->4)-beta-D-GlcNAc-(1->4)-beta-D-GlcNAc}-L-asparaginyl-[protein] + UDP-N-acetyl-alpha-D-glucosamine = N(4)-{beta-D-GlcNAc-(1->2)-[beta-D-GlcNAc-(1->4)]-alpha-D-Man-(1->3)-[beta-D-GlcNAc-(1->2)-[beta-D-GlcNAc-(1->6)]-alpha-D-Man-(1->6)]-beta-D-Man-(1->4)-beta-D-GlcNAc-(1->4)-beta-D-GlcNAc}-L-asparaginyl-[protein] + UDP + H(+) [RHEA:16921]
Member: dolichyl-phosphate-mannose--protein mannosyltransferase (EC 2.4.1.109). Genes: Pomt2 (A0A8C6R6S4)
  a di-trans,poly-cis-dolichyl beta-D-mannosyl phosphate + L-seryl-[protein] = 3-O-(alpha-D-mannosyl)-L-seryl-[protein] + a di-trans,poly-cis-dolichyl phosphate + H(+) [RHEA:17377]
  a di-trans,poly-cis-dolichyl beta-D-mannosyl phosphate + L-threonyl-[protein] = 3-O-(alpha-D-mannosyl)-L-threonyl-[protein] + a di-trans,poly-cis-dolichyl phosphate + H(+) [RHEA:53396]
Member: N-acetyllactosamine synthase (EC 2.4.1.90). Genes: B4galt1 (A0A8C6QJC5), B4galt4 (A0A8C6S3H9), B4galt2 (A0A8C6WB78)
  N-acetyl-D-glucosamine + UDP-alpha-D-galactose = beta-D-galactosyl-(1->4)-N-acetyl-D-glucosamine + UDP + H(+) [RHEA:17745]
Member: N-acetyllactosamine synthase (EC 2.4.1.90); neolactotriaosylceramide beta-1,4-galactosyltransferase (EC 2.4.1.275); beta-N-acetylglucosaminylglycopeptide beta-1,4-galactosyltransferase (EC 2.4.1.38). Genes: B4galt3 (A0A8C6R2W0)
  N-acetyl-D-glucosamine + UDP-alpha-D-galactose = beta-D-galactosyl-(1->4)-N-acetyl-D-glucosamine + UDP + H(+) [RHEA:17745]
  a beta-D-GlcNAc-(1->3)-beta-D-Gal-(1->4)-beta-D-Glc-(1<->1)-Cer(d18:1(4E)) + UDP-alpha-D-galactose = a neolactoside nLc4Cer(d18:1(4E)) + UDP + H(+) [RHEA:31499]
  an N-acetyl-beta-D-glucosaminyl derivative + UDP-alpha-D-galactose = a beta-D-galactosyl-(1->4)-N-acetyl-beta-D-glucosaminyl derivative + UDP + H(+) [RHEA:22932]
  a beta-D-glucosylceramide + UDP-alpha-D-galactose = a beta-D-galactosyl-(1->4)-beta-D-glucosyl-(1<->1)-ceramide + UDP + H(+) [RHEA:62552]
  a neolactoside IV(3)-beta-GlcNAc-nLc4Cer + UDP-alpha-D-galactose = a neolactoside nLc6Cer + UDP + H(+) [RHEA:62548]
Member: N-acetylglucosaminyl-proteoglycan 4-beta-glucuronosyltransferase (EC 2.4.1.225). Genes: Ext1 (A0A8C6RQW9)
  3-O-{alpha-D-GlcNAc-[(1->4)-beta-D-GlcA-(1->4)-alpha-D-GlcNAc](n)-(1->4)-beta-D-GlcA-(1->3)-beta-D-Gal-(1->3)-beta-D-Gal-(1->4)-beta-D-Xyl}-L-seryl-[protein] + UDP-alpha-D-glucuronate = 3-O-{[(1->4)-beta-D-GlcA-(1->4)-alpha-D-GlcNAc](n+1)-(1->4)-beta-D-GlcA-(1->3)-beta-D-Gal-(1->3)-beta-D-Gal-(1->4)-beta-D-Xyl}-L-seryl-[protein] + UDP + H(+) [RHEA:20908]
Member: dolichyl-phosphate beta-D-mannosyltransferase (EC 2.4.1.83). Genes: Dpm1 (A0A8C6QED8), LOC103744853 (A0A8C6R667)
  a di-trans,poly-cis-dolichyl phosphate + GDP-alpha-D-mannose = a di-trans,poly-cis-dolichyl beta-D-mannosyl phosphate + GDP [RHEA:21184]
Member: dolichyl-diphosphooligosaccharide--protein glycotransferase (EC 2.4.99.18). Genes: Stt3a (A0A8C6QBD1), Stt3b (A0A8C6QZM2)
  a di-trans,poly-cis-dolichyl diphosphooligosaccharide + L-asparaginyl-[protein] = N(4)-(oligosaccharide-(1->4)-N-acetyl-beta-D-glucosaminyl-(1->4)-N-acetyl-beta-D-glucosaminyl)-L-asparaginyl-[protein] + a di-trans,poly-cis-dolichyl diphosphate + H(+) [RHEA:22980]
Member: galactosylgalactosylxylosylprotein 3-beta-glucuronosyltransferase (EC 2.4.1.135). Genes: B3gat3 (A0A8C6QWD9), B3gat2 (A0A8C6RKZ6), B3gat1 (A0A8C6W8U3)
  3-O-(beta-D-galactosyl-(1->3)-beta-D-galactosyl-(1->4)-beta-D-xylosyl)-L-seryl-[protein] + UDP-alpha-D-glucuronate = 3-O-(beta-D-GlcA-(1->3)-beta-D-Gal-(1->3)-beta-D-Gal-(1->4)-beta-D-Xyl)-L-seryl-[protein] + UDP + H(+) [RHEA:24168]
Member: GDP-Man:Man2GlcNAc2-PP-dolichol alpha-1,6-mannosyltransferase (EC 2.4.1.257); GDP-Man:Man1GlcNAc2-PP-dolichol alpha-1,3-mannosyltransferase (EC 2.4.1.132). Genes: Alg2 (A0A8C6S1T1)
  an alpha-D-Man-(1->3)-beta-D-Man-(1->4)-beta-D-GlcNAc-(1->4)-alpha-D-GlcNAc-diphospho-di-trans,poly-cis-dolichol + GDP-alpha-D-mannose = an alpha-D-Man-(1->3)-[alpha-D-Man-(1->6)]-beta-D-Man-(1->4)-beta-D-GlcNAc-(1->4)-alpha-D-GlcNAc-diphospho-di-trans,poly-cis-dolichol + GDP + H(+) [RHEA:29519]
  a beta-D-Man-(1->4)-beta-D-GlcNAc-(1->4)-alpha-D-GlcNAc-diphospho-di-trans,poly-cis-dolichol + GDP-alpha-D-mannose = an alpha-D-Man-(1->3)-beta-D-Man-(1->4)-beta-D-GlcNAc-(1->4)-alpha-D-GlcNAc-diphospho-di-trans,poly-cis-dolichol + GDP + H(+) [RHEA:29515]
  a beta-D-Man-(1->4)-beta-D-GlcNAc-(1->4)-alpha-D-GlcNAc-diphospho-di-trans,poly-cis-dolichol + GDP-alpha-D-mannose = an alpha-D-Man-(1->6)-beta-D-Man-(1->4)-beta-D-GlcNAc-(1->4)-alpha-D-GlcNAc-diphospho-di-trans,poly-cis-dolichol + GDP + H(+) [RHEA:79023]
  an alpha-D-Man-(1->6)-beta-D-Man-(1->4)-beta-D-GlcNAc-(1->4)-alpha-D-GlcNAc-diphospho-di-trans,poly-cis-dolichol + GDP-alpha-D-mannose = an alpha-D-Man-(1->3)-[alpha-D-Man-(1->6)]-beta-D-Man-(1->4)-beta-D-GlcNAc-(1->4)-alpha-D-GlcNAc-diphospho-di-trans,poly-cis-dolichol + GDP + H(+) [RHEA:79027]
Member: GDP-Man:Man3GlcNAc2-PP-dolichol alpha-1,2-mannosyltransferase (EC 2.4.1.131). Genes: Alg11 (A0A8C6QQV2)
  an alpha-D-Man-(1->3)-[alpha-D-Man-(1->6)]-beta-D-Man-(1->4)-beta-D-GlcNAc-(1->4)-alpha-D-GlcNAc-diphospho-di-trans,poly-cis-dolichol + 2 GDP-alpha-D-mannose = an alpha-D-Man-(1->2)-alpha-D-Man-(1->2)-alpha-D-Man-(1->3)-[alpha-D-Man-(1->6)]-beta-D-Man-(1->4)-beta-D-GlcNAc-(1->4)-alpha-D-GlcNAc-diphospho-di-trans,poly-cis-dolichol + 2 GDP + 2 H(+) [RHEA:29523]
Member: dolichyl-P-Man:Man5GlcNAc2-PP-dolichol alpha-1,3-mannosyltransferase (EC 2.4.1.258). Genes: Alg3 (A0A8C6W3W8)
  an alpha-D-Man-(1->2)-alpha-D-Man-(1->2)-alpha-D-Man-(1->3)-[alpha-D-Man-(1->6)]-beta-D-Man-(1->4)-beta-D-GlcNAc-(1->4)-alpha-D-GlcNAc-diphospho-di-trans,poly-cis-dolichol + a di-trans,poly-cis-dolichyl beta-D-mannosyl phosphate = an alpha-D-Man-(1->2)-alpha-D-Man-(1->2)-alpha-D-Man-(1->3)-[alpha-D-Man-(1->3)-alpha-D-Man-(1->6)]-beta-D-Man-(1->4)-beta-D-GlcNAc-(1->4)-alpha-D-GlcNAc-diphospho-di-trans,poly-cis-dolichol + a di-trans,poly-cis-dolichyl phosphate + H(+) [RHEA:29527]
Member: dolichyl-P-Man:Man7GlcNAc2-PP-dolichol alpha-1,6-mannosyltransferase (EC 2.4.1.260). Genes: Alg12 (A0A8C6RKA6)
  an alpha-D-Man-(1->2)-alpha-D-Man-(1->2)-alpha-D-Man-(1->3)-[alpha-D-Man-(1->2)-alpha-D-Man-(1->3)-alpha-D-Man-(1->6)]-beta-D-Man-(1->4)-beta-D-GlcNAc-(1->4)-alpha-D-GlcNAc-diphospho-di-trans,poly-cis-dolichol + a di-trans,poly-cis-dolichyl beta-D-mannosyl phosphate = an alpha-D-Man-(1->2)-alpha-D-Man-(1->2)-alpha-D-Man-(1->3)-[alpha-D-Man-(1->2)-alpha-D-Man-(1->3)-[alpha-D-Man-(1->6)]-alpha-D-Man-(1->6)]-beta-D-Man-(1->4)-beta-D-GlcNAc-(1->4)-alpha-D-GlcNAc-diphospho-di-trans,poly-cis-dolichol + a di-trans,poly-cis-dolichyl phosphate + H(+) [RHEA:29535]
Member: dolichyl-P-Glc:Man9GlcNAc2-PP-dolichol alpha-1,3-glucosyltransferase (EC 2.4.1.267). Genes: Alg6 (A0A8C6QRV8)
  an alpha-D-Man-(1->2)-alpha-D-Man-(1->2)-alpha-D-Man-(1->3)-[alpha-D-Man-(1->2)-alpha-D-Man-(1->3)-[alpha-D-Man-(1->2)-alpha-D-Man-(1->6)]-alpha-D-Man-(1->6)]-beta-D-Man-(1->4)-beta-D-GlcNAc-(1->4)-alpha-D-GlcNAc-diphospho-di-trans,poly-cis-dolichol + a di-trans,poly-cis-dolichyl beta-D-glucosyl phosphate = an alpha-D-Glc-(1->3)-alpha-D-Man-(1->2)-alpha-D-Man-(1->2)-alpha-D-Man-(1->3)-[alpha-D-Man-(1->2)-alpha-D-Man-(1->3)-[alpha-D-Man-(1->2)-alpha-D-Man-(1->6)]-alpha-D-Man-(1->6)]-beta-D-Man-(1->4)-beta-D-GlcNAc-(1->4)-alpha-D-GlcNAc-diphospho-di-trans,poly-cis-dolichol + a di-trans,poly-cis-dolichyl phosphate + H(+) [RHEA:30635]
Member: glucosylceramide beta-1,4-galactosyltransferase (EC 2.4.1.274). Genes: B4galt6 (A0A8C6QR24), B4galt5 (A0A8C6RS99)
  a beta-D-glucosyl-(1<->1')-N-acylsphing-4-enine + UDP-alpha-D-galactose = a beta-D-Gal-(1->4)-beta-D-Glc-(1<->1)-Cer(d18:1(4E)) + UDP + H(+) [RHEA:31495]
Member: protein O-mannose beta-1,4-N-acetylglucosaminyltransferase (EC 2.4.1.312). Genes: Pomgnt2 (A0A8C6RRB0)
  3-O-(alpha-D-mannosyl)-L-threonyl-[protein] + UDP-N-acetyl-alpha-D-glucosamine = 3-O-(N-acetyl-beta-D-glucosaminyl-(1->4)-alpha-D-mannosyl)-L-threonyl-[protein] + UDP + H(+) [RHEA:37663]
Member. Genes: B4gat1 (A0A8C6QBE9)
  3-O-[beta-D-Xyl-(1->4)-Rib-ol-P-Rib-ol-P-3-beta-D-GalNAc-(1->3)-beta-D-GlcNAc-(1->4)-(O-6-P-alpha-D-Man)]-Thr-[protein] + UDP-alpha-D-glucuronate = 3-O-[beta-D-GlcA-(1->3)-beta-D-Xyl-(1->4)-Rib-ol-P-Rib-ol-P-3-beta-D-GalNAc-(1->3)-beta-D-GlcNAc-(1->4)-(O-6-P-alpha-D-Man)]-Thr-[protein] + UDP + H(+) [RHEA:46860]
Member. Genes: ENSNGAG00000016495.1 (A0A8C6REH2)
  a ganglioside GM1 + GDP-beta-L-fucose = a ganglioside Fuc-GM1 + GDP + H(+) [RHEA:48292]
Member: type 1 galactoside alpha-(1,2)-fucosyltransferase (EC 2.4.1.69); type 2 galactoside alpha-(1,2)-fucosyltransferase (EC 2.4.1.344). Genes: LOC103743625 (A0A8C6R6E0)
  a ganglioside GM1 + GDP-beta-L-fucose = a ganglioside Fuc-GM1 + GDP + H(+) [RHEA:48292]
  a beta-D-Gal-(1->3)-beta-D-GlcNAc-(1->3)-beta-D-Gal-(1->4)-beta-D-Glc-(1<->1')-Cer(d18:1(4E)) + GDP-beta-L-fucose = alpha-L-fucosyl-(1->2)- beta-D-galactosyl-(1->3)-N-acetyl-beta-D-glucosaminyl-(1->3)-beta-D-galactosyl-(1->4)-beta-D-glucosyl-(1<->1')-N-acylsphing-4-enine + GDP + H(+) [RHEA:32175]
  a neolactoside nLc4Cer(d18:1(4E)) + GDP-beta-L-fucose = a neolactoside IV(2)-alpha-Fuc-nLc4Cer(d18:1(4E)) + GDP + H(+) [RHEA:48304]
  beta-D-galactosyl-(1->3)-N-acetyl-D-galactosamine + GDP-beta-L-fucose = alpha-L-fucosyl-(1->2)-beta-D-galactosyl-(1->3)-N-acetyl-D-galactosamine + GDP + H(+) [RHEA:62964]
  a beta-D-galactosyl-(1->4)-N-acetyl-beta-D-glucosaminyl derivative + GDP-beta-L-fucose = an alpha-L-Fuc-(1->2)-beta-D-Gal-(1->4)-beta-D-GlcNAc derivative + GDP + H(+) [RHEA:50668]
  a ganglioside GA1 + GDP-beta-L-fucose = a ganglioside Fuc-GA1 + GDP + H(+) [RHEA:48320]
  a lactoside III(4)-a-Fuc-Lc4Cer + GDP-beta-L-fucose = a lactoside IV(2),III(4)-a-[Fuc]2-Lc4Cer + GDP + H(+) [RHEA:62616]
  a beta-D-galactosyl-(1->3)-N-acetyl-beta-D-glucosaminyl derivative + GDP-beta-L-fucose = an alpha-L-Fuc-(1->2)-beta-D-Gal-(1->3)-beta-D-GlcNAc derivative + GDP + H(+) [RHEA:50664]
  a ganglioside GM1 (d18:1(4E)) + GDP-beta-L-fucose = a ganglioside Fuc-GM1 (d18:1(4E)) + GDP + H(+) [RHEA:42040]
  a ganglioside GD1b + GDP-beta-L-fucose = a ganglioside Fuc-GD1b + GDP + H(+) [RHEA:48324]
  a neolactoside nLc4Cer + GDP-beta-L-fucose = a neolactoside IV(2)-alpha-Fuc-nLc4Cer + GDP + H(+) [RHEA:48800]
  a globoside GalGb4Cer (d18:1(4E)) + GDP-beta-L-fucose = a globoside Globo-H (d18:1(4E)) + GDP + H(+) [RHEA:42044]
  Lc4Cer + GDP-beta-L-fucose = alpha-L-fucosyl-(1->2)-beta-D-galactosyl-(1->3)-N-acetyl-beta-D-glucosaminyl-(1->3)-beta-D-galactosyl-(1->4)-beta-D-glucosyl-(1<->1')-ceramide + GDP + H(+) [RHEA:48792]
Member: protein O-GlcNAc transferase (EC 2.4.1.255). Genes: Ogt (A0A8C6RF25)
  L-seryl-[protein] + UDP-N-acetyl-alpha-D-glucosamine = 3-O-(N-acetyl-beta-D-glucosaminyl)-L-seryl-[protein] + UDP + H(+) [RHEA:48904]
  L-threonyl-[protein] + UDP-N-acetyl-alpha-D-glucosamine = 3-O-(N-acetyl-beta-D-glucosaminyl)-L-threonyl-[protein] + UDP + H(+) [RHEA:48908]
Member: protein O-GlcNAc transferase (EC 2.4.1.255). Genes: Ogt (A0A8C6RE05)
  L-threonyl-[protein] + UDP-N-acetyl-alpha-D-glucosamine = 3-O-(N-acetyl-beta-D-glucosaminyl)-L-threonyl-[protein] + UDP + H(+) [RHEA:48908]
  L-seryl-[protein] + UDP-N-acetyl-alpha-D-glucosamine = 3-O-(N-acetyl-beta-D-glucosaminyl)-L-seryl-[protein] + UDP + H(+) [RHEA:48904]
Member: polypeptide N-acetylgalactosaminyltransferase (EC 2.4.1.41). Genes: LOC108489985 (A0A8C6QIV8), Galnt16 (A0A8C6QJI7), Galnt5 (A0A8C6QTW2), Galnt7 (A0A8C6R8T8), Galnt6 (A0A8C6RA85), Galnt11 (A0A8C6RAF2), Galnt2 (A0A8C6RBD1), Galnt14 (A0A8C6RCS1), Galnt15 (A0A8C6RFA6), Galnt9 (A0A8C6RQD6), Galnt3 (A0A8C6S2T3), Galnt10 (A0A8C6W4G2), Galntl6 (A0A8C6W6P6), LOC103745153 (A0A8C6W896)
  L-threonyl-[protein] + UDP-N-acetyl-alpha-D-galactosamine = a 3-O-[N-acetyl-alpha-D-galactosaminyl]-L-threonyl-[protein] + UDP + H(+) [RHEA:52424]
  L-seryl-[protein] + UDP-N-acetyl-alpha-D-galactosamine = a 3-O-[N-acetyl-alpha-D-galactosaminyl]-L-seryl-[protein] + UDP + H(+) [RHEA:23956]
Member: ditrans,polycis-polyprenyl diphosphate synthase [(2E,6E)-farnesyl diphosphate specific] (EC 2.5.1.87). Genes: Nus1 (A0A8C6RY41)
  n isopentenyl diphosphate + (2E,6E)-farnesyl diphosphate = a di-trans,poly-cis-polyprenyl diphosphate + n diphosphate [RHEA:53008]
Member: dolichyl-phosphate-mannose--protein mannosyltransferase (EC 2.4.1.109). Genes: Pomt1 (A0A8C6W3Y4)
  a di-trans,poly-cis-dolichyl beta-D-mannosyl phosphate + L-threonyl-[protein] = 3-O-(alpha-D-mannosyl)-L-threonyl-[protein] + a di-trans,poly-cis-dolichyl phosphate + H(+) [RHEA:53396]
  a di-trans,poly-cis-dolichyl beta-D-mannosyl phosphate + L-seryl-[protein] = 3-O-(alpha-D-mannosyl)-L-seryl-[protein] + a di-trans,poly-cis-dolichyl phosphate + H(+) [RHEA:17377]
Member. Genes: Pomgnt1 (A0A8C6RI90)
  3-O-(alpha-D-mannosyl)-L-threonyl-[protein] + UDP-N-acetyl-alpha-D-glucosamine = 3-O-(N-acetyl-beta-D-glucosaminyl-(1->2)-alpha-D-mannosyl)-L-threonyl-[protein] + UDP + H(+) [RHEA:54128]
Member. Genes: Fut7 (A0A8C6RQZ1)
  an N-acetyl-alpha-neuraminyl-(2->3)-beta-D-galactosyl-(1->4)-N-acetyl-beta-D-glucosaminyl derivative + GDP-beta-L-fucose = an alpha-Neu5Ac-(2->3)-beta-D-Gal-(1->4)-[alpha-L-Fuc-(1->3)]-beta-D-GlcNAc derivative + GDP + H(+) [RHEA:56076]
Member: 4-galactosyl-N-acetylglucosaminide 3-alpha-L-fucosyltransferase (EC 2.4.1.152). Genes: Fut9 (A0A8C6QMH9)
  an N-acetyl-alpha-neuraminyl-(2->3)-beta-D-galactosyl-(1->4)-N-acetyl-beta-D-glucosaminyl derivative + GDP-beta-L-fucose = an alpha-Neu5Ac-(2->3)-beta-D-Gal-(1->4)-[alpha-L-Fuc-(1->3)]-beta-D-GlcNAc derivative + GDP + H(+) [RHEA:56076]
  a beta-D-galactosyl-(1->4)-N-acetyl-beta-D-glucosaminyl derivative + GDP-beta-L-fucose = a beta-D-galactosyl-(1->4)-[alpha-L-fucosyl-(1->3)]-N-acetyl-beta-D-glucosaminyl derivative + GDP + H(+) [RHEA:14257]
  an alpha-Neu5Ac-(2->3)-beta-D-Gal-(1->4)-beta-D-GlcNAc-(1->3)-beta-D-Gal-(1->4)-beta-D-GlcNAc derivative + GDP-beta-L-fucose = an alpha-Neu5Ac-(2->3)-beta-D-Gal-(1->4)-beta-D-GlcNAc-(1->3)-beta-D-Gal-(1->4)-[alpha-L-Fuc-(1->3)]-beta-D-GlcNAc derivative + GDP + H(+) [RHEA:68044]
  a neolactoside nLc4Cer + GDP-beta-L-fucose = a neolactoside III(3)-alpha-Fuc-nLc4Cer + GDP + H(+) [RHEA:48376]
  an alpha-L-Fuc-(1->2)-beta-D-Gal-(1->4)-beta-D-GlcNAc derivative + GDP-beta-L-fucose = an alpha-L-Fuc-(1->2)-beta-D-Gal-(1->4)-[alpha-L-Fuc-(1->3)]-beta-D-GlcNAc derivative + GDP + H(+) [RHEA:77191]
  alpha-D-galactosyl-(1->3)-beta-D-galactosyl-(1->4)-N-acetyl-beta-D-glucosaminyl-(1->3)-beta-D-galactosyl-(1->4)-beta-D-glucosyl-(1<->1')-ceramide + GDP-beta-L-fucose = a neolactoside IV(3)-alpha-Gal,III(3)-alpha-Fuc-nLc4Cer + GDP + H(+) [RHEA:48380]
  beta-D-Gal-(1->4)-beta-D-GlcNAc-(1->3)-beta-D-Gal-(1->4)-D-Glc + GDP-beta-L-fucose = beta-D-Gal-(1->4)-[alpha-L-Fuc-(1->3)]-beta-D-GlcNAc-(1->3)-beta-D-Gal-(1->4)-D-Glc + GDP + H(+) [RHEA:77187]
  alpha-N-glycoloylneuraminosyl-(2->3)-beta-D-galactosyl-(1->4)-N-acetyl-beta-D-glucosaminyl-(1->3)-beta-D-galactosyl-(1->4)-N-acetyl-beta-D-glucosaminyl-(1->3)-beta-D-galactosyl-(1->4)-beta-D-glucosyl-(1<->1')-ceramide + GDP-beta-L-fucose = alpha-N-glycoloylneuraminosyl-(2->3)-beta-D-galactosyl-(1->4)-N-acetyl-beta-D-glucosaminyl-(1->3)-beta-D-galactosyl-(1->4)-[alpha-L-fucosyl-(1->3)]-N-acetyl-beta-D-glucosaminyl-(1->3)-beta-D-galactosyl-(1->4)-beta-D-glucosyl-(1<->1')-ceramide + GDP + H(+) [RHEA:48388]
Member: EGF-domain serine glucosyltransferase (EC 2.4.1.376); EGF-domain serine xylosyltransferase (EC 2.4.2.63). Genes: Poglut3 (A0A8C6W393)
  L-seryl-[EGF-like domain protein] + UDP-alpha-D-glucose = 3-O-(beta-D-glucosyl)-L-seryl-[EGF-like domain protein] + UDP + H(+) [RHEA:58116]
  L-seryl-[EGF-like domain protein] + UDP-alpha-D-xylose = 3-O-(beta-D-xylosyl)-L-seryl-[EGF-like domain protein] + UDP + H(+) [RHEA:62016]
Member. Genes: Uggt2 (A0A8C6QU58), Uggt1 (A0A8C6RVT8)
  N(4)-(alpha-D-Man-(1->2)-alpha-D-Man-(1->2)-alpha-D-Man-(1->3)-[alpha-D-Man-(1->2)-alpha-D-Man-(1->3)-[alpha-D-Man-(1->2)-alpha-D-Man-(1->6)]-alpha-D-Man-(1->6)]-beta-D-Man-(1->4)-beta-D-GlcNAc-(1->4)-beta-D-GlcNAc)-L-asparaginyl-[protein] (N-glucan mannose isomer 9A1,2,3B1,2,3) + UDP-alpha-D-glucose = N(4)-(alpha-D-Glc-(1->3)-alpha-D-Man-(1->2)-alpha-D-Man-(1->2)-alpha-D-Man-(1->3)-[alpha-D-Man-(1->2)-alpha-D-Man-(1->3)-[alpha-D-Man-(1->2)-alpha-D-Man-(1->6)]-alpha-D-Man-(1->6)]-beta-D-Man-(1->4)-beta-D-GlcNAc-(1->4)-beta-D-GlcNAc)-L-asparaginyl-[protein] + UDP + H(+) [RHEA:61304]
Member: EGF-domain serine xylosyltransferase (EC 2.4.2.63); EGF-domain serine glucosyltransferase (EC 2.4.1.376). Genes: Poglut2 (A0A8C6QBT0)
  L-seryl-[EGF-like domain protein] + UDP-alpha-D-xylose = 3-O-(beta-D-xylosyl)-L-seryl-[EGF-like domain protein] + UDP + H(+) [RHEA:62016]
  L-seryl-[EGF-like domain protein] + UDP-alpha-D-glucose = 3-O-(beta-D-glucosyl)-L-seryl-[EGF-like domain protein] + UDP + H(+) [RHEA:58116]
Member: peptide-O-fucosyltransferase (EC 2.4.1.221). Genes: Pofut1 (A0A8C6S2M8)
  L-seryl-[protein] + GDP-beta-L-fucose = 3-O-(alpha-L-fucosyl)-L-seryl-[protein] + GDP + H(+) [RHEA:63644]
  L-threonyl-[protein] + GDP-beta-L-fucose = 3-O-(alpha-L-fucosyl)-L-threonyl-[protein] + GDP + H(+) [RHEA:70491]
Member: peptide-O-fucosyltransferase (EC 2.4.1.221). Genes: Fut10 (A0A8C6R0Y3), Pofut2 (A0A8C6RC00), Fut11 (A0A8C6RNL2)
  L-threonyl-[protein] + GDP-beta-L-fucose = 3-O-(alpha-L-fucosyl)-L-threonyl-[protein] + GDP + H(+) [RHEA:70491]
  L-seryl-[protein] + GDP-beta-L-fucose = 3-O-(alpha-L-fucosyl)-L-seryl-[protein] + GDP + H(+) [RHEA:63644]
Member: polyprenal reductase (EC 1.3.1.94); 3-oxo-5alpha-steroid 4-dehydrogenase (NADP(+)) (EC 1.3.1.22). Genes: Srd5a3 (A0A8C6W646)
  a di-trans,poly-cis-dolichal + NADP(+) = a di-trans,poly-cis-polyprenal + NADPH + H(+) [RHEA:80727]
  androst-4-ene-3,17-dione + NADPH + H(+) = 5alpha-androstan-3,17-dione + NADP(+) [RHEA:50816]
  17beta-hydroxy-5alpha-androstan-3-one + NADP(+) = testosterone + NADPH + H(+) [RHEA:50820]
  a 3-oxo-5alpha-steroid + NADP(+) = a 3-oxo-Delta(4)-steroid + NADPH + H(+) [RHEA:54384]
Other members. Genes: Dad1 (A0A8C6QEJ1), ENSNGAG00000004615.1 (A0A8C6QGU3), Alg9 (A0A8C6QHA6), Ostc (A0A8C6QJB0), Galnt1 (A0A8C6QJC7), Dpm2 (A0A8C6QJL2), Rpn2 (A0A8C6QKT2), Pomt1 (A0A8C6QMZ7), Tmtc1 (A0A8C6QP57), Ddost (A0A8C6QYE5), Tmtc4 (A0A8C6R570), Tmtc3 (A0A8C6R955), Galnt13 (A0A8C6RE38), Tusc3 (A0A8C6RM66), B4galt7 (A0A8C6RMA4), Alg8 (A0A8C6RRV1), Magt1 (A0A8C6RXN0), Galnt18 (A0A8C6S0E3), Tmtc2 (A0A8C6S1E2), Rpn1 (A0A8C6S2I0), Poglut1 (A0A8C6W3S6), Galnt7 (A0A8C6W838), Dpm3 (A0A8C6WDT2)
